# Araha.10976s0013 targets

Organism: Arabidopsis halleri
Source: PlantRegMap
Method: promoter scan with the factor's binding motif, no further support

Genes with the motif in their promoter (733):
Araha.0018s0031, Araha.0034s0003, Araha.0034s0004, Araha.0049s0002, Araha.0059s0001, Araha.0086s0002, Araha.0262s0008, Araha.0299s0002, Araha.0310s0006, Araha.0330s0006, Araha.0337s0001, Araha.0351s0006, Araha.0363s0010, Araha.0387s0003, Araha.0393s0001, Araha.0407s0002, Araha.0408s0010, Araha.0439s0007, Araha.0491s0001, Araha.0525s0003, Araha.0550s0009, Araha.0550s0038, Araha.0550s0053, Araha.0572s0004, Araha.0625s0003,
Araha.0626s0001, Araha.0626s0012, Araha.0632s0004, Araha.0642s0002, Araha.0650s0010, Araha.0661s0007, Araha.0665s0004, Araha.0665s0007, Araha.0754s0003, Araha.0765s0002, Araha.0767s0004, Araha.0858s0006, Araha.0887s0014, Araha.0889s0005, Araha.0971s0015, Araha.0971s0021, Araha.10007s0006, Araha.10072s0007, Araha.10079s0010, Araha.10135s0005, Araha.10203s0001, Araha.10230s0015, Araha.10305s0001, Araha.10310s0005, Araha.10452s0001,
Araha.10499s0001, Araha.10499s0005, Araha.10499s0009, Araha.10539s0001, Araha.10539s0004, Araha.10683s0005, Araha.1071s0002, Araha.10759s0003, Araha.10817s0002, Araha.10817s0004, Araha.10825s0005, Araha.10835s0001, Araha.1084s0057, Araha.1084s0058, Araha.10851s0001, Araha.10896s0002, Araha.10896s0003, Araha.1089s0013, Araha.1089s0014, Araha.10914s0010, Araha.10973s0002, Araha.10976s0002, Araha.11127s0005, Araha.11209s0003, Araha.1122s0013,
Araha.11237s0005, Araha.11242s0002, Araha.11265s0006, Araha.11355s0001, Araha.11355s0003, Araha.11357s0002, Araha.11357s0007, Araha.11372s0006, Araha.1138s0014, Araha.1138s0015, Araha.11451s0002, Araha.11630s0012, Araha.11658s0003, Araha.11660s0006, Araha.11756s0010, Araha.11756s0051, Araha.11756s0077, Araha.11756s0089, Araha.11756s0140, Araha.11756s0157, Araha.11756s0167, Araha.11756s0215, Araha.11756s0260, Araha.11756s0377, Araha.11756s0424,
Araha.11828s0010, Araha.11840s0007, Araha.11900s0002, Araha.1192s0004, Araha.1196s0005, Araha.1197s0008, Araha.12028s0002, Araha.12053s0003, Araha.12076s0002, Araha.12090s0005, Araha.12090s0006, Araha.12263s0005, Araha.12281s0002, Araha.12291s0006, Araha.12348s0005, Araha.12445s0004, Araha.12485s0002, Araha.12494s0005, Araha.12521s0001, Araha.1252s0010, Araha.1252s0017, Araha.12581s0005, Araha.12619s0011, Araha.1264s0001, Araha.12776s0005,
Araha.12792s0003, Araha.12817s0004, Araha.1295s0015, Araha.12966s0001, Araha.12970s0004, Araha.1298s0011, Araha.1298s0017, Araha.12995s0003, Araha.13031s0003, Araha.13048s0009, Araha.1306s0001, Araha.13225s0001, Araha.1323s0014, Araha.1325s0001, Araha.1325s0004, Araha.1325s0005, Araha.1325s0007, Araha.13266s0007, Araha.1329s0014, Araha.13360s0010, Araha.13387s0001, Araha.13406s0006, Araha.13466s0001, Araha.13516s0001, Araha.13525s0012,
Araha.13525s0015, Araha.1353s0007, Araha.13644s0001, Araha.1364s0001, Araha.13651s0007, Araha.13692s0024, Araha.13717s0001, Araha.13855s0001, Araha.13863s0004, Araha.13948s0001, Araha.14007s0001, Araha.14017s0001, Araha.14034s0002, Araha.1407s0017, Araha.14088s0004, Araha.1421s0013, Araha.14227s0009, Araha.14319s0008, Araha.14319s0013, Araha.1433s0010, Araha.14378s0004, Araha.14384s0001, Araha.14454s0006, Araha.1448s0007, Araha.14524s0007,
Araha.14524s0008, Araha.14574s0008, Araha.14613s0002, Araha.14813s0004, Araha.1483s0009, Araha.1484s0001, Araha.1484s0002, Araha.1484s0005, Araha.14933s0003, Araha.15021s0003, Araha.1503s0012, Araha.15123s0004, Araha.15288s0002, Araha.15345s0004, Araha.15429s0005, Araha.15449s0003, Araha.1545s0012, Araha.15540s0004, Araha.15608s0003, Araha.1561s0003, Araha.15627s0007, Araha.15627s0008, Araha.15705s0010, Araha.15719s0014, Araha.1578s0016,
Araha.1578s0023, Araha.1578s0024, Araha.1584s0003, Araha.1590s0002, Araha.15988s0001, Araha.1610s0011, Araha.1610s0027, Araha.16118s0006, Araha.16136s0002, Araha.16220s0001, Araha.16400s0004, Araha.16686s0001, Araha.16688s0005, Araha.17006s0012, Araha.17083s0003, Araha.17146s0001, Araha.17146s0002, Araha.17178s0008, Araha.17356s0002, Araha.17470s0006, Araha.17508s0003, Araha.17634s0003, Araha.17647s0003, Araha.17647s0005, Araha.17727s0003,
Araha.17735s0001, Araha.17851s0005, Araha.1786s0001, Araha.1786s0011, Araha.1787s0006, Araha.17897s0003, Araha.17932s0001, Araha.17962s0002, Araha.18064s0002, Araha.18075s0006, Araha.1811s0001, Araha.1819s0001, Araha.18229s0003, Araha.18278s0002, Araha.18331s0002, Araha.18332s0001, Araha.1835s0004, Araha.18459s0004, Araha.1845s0002, Araha.18479s0012, Araha.18501s0001, Araha.18528s0004, Araha.18528s0005, Araha.1852s0002, Araha.1853s0005,
Araha.1857s0002, Araha.18703s0001, Araha.18757s0001, Araha.18842s0002, Araha.19157s0012, Araha.19350s0016, Araha.19411s0002, Araha.19575s0001, Araha.1975s0002, Araha.19829s0001, Araha.19953s0003, Araha.20236s0001, Araha.20257s0001, Araha.20296s0001, Araha.2050s0007, Araha.2056s0007, Araha.20800s0008, Araha.20819s0001, Araha.20856s0002, Araha.20986s0003, Araha.21010s0004, Araha.21099s0001, Araha.2112s0001, Araha.2117s0008, Araha.21181s0001,
Araha.21185s0006, Araha.2119s0010, Araha.2119s0014, Araha.21241s0002, Araha.21360s0003, Araha.2138s0008, Araha.2143s0002, Araha.21592s0001, Araha.21593s0002, Araha.21615s0002, Araha.21679s0003, Araha.21679s0008, Araha.21704s0002, Araha.2177s0010, Araha.21828s0003, Araha.21851s0001, Araha.2190s0005, Araha.22087s0004, Araha.2210s0006, Araha.2211s0001, Araha.22383s0001, Araha.2249s0008, Araha.22620s0002, Araha.22620s0003, Araha.22681s0003,
Araha.2280s0009, Araha.2296s0026, Araha.22999s0006, Araha.23046s0007, Araha.2321s0010, Araha.23368s0008, Araha.23593s0004, Araha.23593s0005, Araha.2360s0002, Araha.2363s0004, Araha.23780s0002, Araha.23785s0002, Araha.23851s0002, Araha.23995s0003, Araha.24127s0008, Araha.24127s0010, Araha.24127s0012, Araha.24158s0007, Araha.24257s0007, Araha.2426s0002, Araha.24414s0002, Araha.2452s0004, Araha.24650s0001, Araha.24650s0004, Araha.24677s0007,
Araha.2471s0018, Araha.24789s0009, Araha.2490s0017, Araha.24955s0006, Araha.24955s0007, Araha.2504s0008, Araha.2506s0017, Araha.25182s0008, Araha.25299s0013, Araha.25429s0001, Araha.25486s0003, Araha.2597s0009, Araha.2597s0020, Araha.2605s0002, Araha.2615s0003, Araha.26365s0009, Araha.26578s0004, Araha.2687s0004, Araha.2687s0008, Araha.2687s0011, Araha.27014s0009, Araha.27096s0006, Araha.27238s0002, Araha.2734s0003, Araha.2754s0005,
Araha.2754s0006, Araha.27603s0002, Araha.27603s0004, Araha.27649s0001, Araha.27667s0001, Araha.27704s0002, Araha.27748s0002, Araha.27928s0004, Araha.27996s0007, Araha.28137s0002, Araha.28137s0003, Araha.2822s0003, Araha.28244s0001, Araha.28244s0002, Araha.28272s0003, Araha.2866s0003, Araha.28819s0001, Araha.28943s0004, Araha.28977s0001, Araha.29023s0003, Araha.2908s0010, Araha.29128s0004, Araha.29284s0008, Araha.29317s0002, Araha.29378s0001,
Araha.2941s0001, Araha.29463s0001, Araha.29511s0002, Araha.29531s0006, Araha.29758s0001, Araha.29831s0002, Araha.29887s0001, Araha.30341s0001, Araha.30768s0002, Araha.30823s0001, Araha.30823s0002, Araha.3093s0011, Araha.3093s0012, Araha.3112s0004, Araha.31329s0004, Araha.31673s0010, Araha.31673s0011, Araha.31737s0002, Araha.31777s0001, Araha.3179s0006, Araha.31801s0002, Araha.3182s0004, Araha.3182s0009, Araha.31973s0004, Araha.3199s0027,
Araha.3205s0010, Araha.3205s0027, Araha.3205s0028, Araha.32105s0001, Araha.3212s0004, Araha.32575s0002, Araha.32690s0003, Araha.32690s0004, Araha.32726s0001, Araha.32752s0001, Araha.3284s0034, Araha.3287s0002, Araha.3287s0010, Araha.3301s0002, Araha.3305s0002, Araha.33172s0001, Araha.33322s0005, Araha.33351s0001, Araha.3365s0019, Araha.33737s0001, Araha.33903s0001, Araha.3403s0007, Araha.3403s0008, Araha.3403s0015, Araha.3415s0011,
Araha.34438s0001, Araha.3450s0005, Araha.34789s0008, Araha.34831s0001, Araha.3489s0001, Araha.3495s0014, Araha.3499s0007, Araha.35014s0003, Araha.3515s0004, Araha.3538s0004, Araha.35400s0002, Araha.35400s0003, Araha.3578s0003, Araha.35914s0002, Araha.3595s0007, Araha.36148s0001, Araha.3626s0008, Araha.3626s0009, Araha.36389s0002, Araha.3685s0004, Araha.3685s0005, Araha.3696s0023, Araha.37020s0001, Araha.3774s0001, Araha.37947s0009,
Araha.3802s0009, Araha.3806s0001, Araha.38138s0002, Araha.38268s0001, Araha.38299s0001, Araha.38372s0004, Araha.3842s0004, Araha.3842s0005, Araha.38516s0001, Araha.38777s0001, Araha.38956s0001, Araha.38984s0002, Araha.3916s0006, Araha.3916s0007, Araha.39182s0005, Araha.39200s0004, Araha.3950s0006, Araha.39620s0003, Araha.39620s0004, Araha.39826s0001, Araha.39991s0005, Araha.40071s0002, Araha.40074s0003, Araha.40130s0001, Araha.4027s0002,
Araha.40425s0001, Araha.4056s0025, Araha.41179s0002, Araha.41332s0002, Araha.41366s0001, Araha.41373s0003, Araha.41376s0001, Araha.41812s0002, Araha.41812s0004, Araha.41812s0005, Araha.4197s0021, Araha.4200s0009, Araha.4221s0004, Araha.4249s0014, Araha.4249s0020, Araha.4280s0008, Araha.4280s0012, Araha.42972s0001, Araha.43003s0002, Araha.4300s0011, Araha.4309s0014, Araha.4309s0016, Araha.43167s0001, Araha.4375s0003, Araha.4386s0001,
Araha.44066s0001, Araha.4425s0017, Araha.4449s0002, Araha.4507s0009, Araha.4507s0010, Araha.4531s0004, Araha.4531s0012, Araha.4531s0014, Araha.4536s0005, Araha.4538s0003, Araha.4543s0001, Araha.4543s0006, Araha.4629s0004, Araha.4654s0002, Araha.46620s0001, Araha.46857s0001, Araha.4685s0005, Araha.46870s0002, Araha.4729s0002, Araha.4747s0011, Araha.47992s0001, Araha.4822s0002, Araha.4822s0003, Araha.4827s0001, Araha.4860s0005,
Araha.4890s0003, Araha.49210s0002, Araha.4940s0010, Araha.4955s0001, Araha.4956s0005, Araha.49666s0003, Araha.4996s0008, Araha.5004s0001, Araha.5006s0004, Araha.5008s0002, Araha.5052s0002, Araha.5052s0017, Araha.5054s0001, Araha.50753s0005, Araha.5099s0008, Araha.5101s0001, Araha.5106s0005, Araha.5185s0003, Araha.52333s0001, Araha.52433s0002, Araha.52512s0006, Araha.5264s0002, Araha.5323s0008, Araha.53361s0001, Araha.5340s0001,
Araha.53528s0001, Araha.5354s0009, Araha.53598s0002, Araha.5366s0008, Araha.53902s0001, Araha.5406s0007, Araha.54171s0002, Araha.5421s0007, Araha.54488s0001, Araha.5498s0006, Araha.5498s0017, Araha.5506s0004, Araha.5506s0006, Araha.5510s0002, Araha.5510s0003, Araha.55258s0001, Araha.55677s0001, Araha.5579s0002, Araha.5635s0005, Araha.5635s0017, Araha.56367s0003, Araha.5636s0004, Araha.5647s0010, Araha.56499s0002, Araha.56555s0001,
Araha.56826s0002, Araha.5714s0003, Araha.5714s0004, Araha.5731s0001, Araha.58074s0005, Araha.5811s0001, Araha.58172s0007, Araha.58195s0001, Araha.5826s0010, Araha.5826s0011, Araha.5854s0001, Araha.5854s0002, Araha.5856s0007, Araha.58635s0001, Araha.5864s0002, Araha.59103s0002, Araha.5918s0001, Araha.5929s0003, Araha.59386s0001, Araha.59386s0002, Araha.5988s0003, Araha.6032s0001, Araha.6040s0002, Araha.6046s0002, Araha.6074s0009,
Araha.61158s0005, Araha.6120s0002, Araha.6174s0002, Araha.6174s0022, Araha.6174s0032, Araha.6196s0003, Araha.6220s0001, Araha.6236s0003, Araha.6236s0016, Araha.6282s0004, Araha.6308s0004, Araha.6329s0002, Araha.6332s0001, Araha.6334s0005, Araha.6345s0003, Araha.6345s0006, Araha.6365s0016, Araha.63773s0001, Araha.6394s0001, Araha.6396s0016, Araha.6422s0001, Araha.6424s0006, Araha.64326s0001, Araha.65387s0006, Araha.6538s0008,
Araha.65962s0001, Araha.66166s0001, Araha.6618s0002, Araha.6678s0001, Araha.6678s0002, Araha.6751s0001, Araha.6755s0001, Araha.6780s0003, Araha.67868s0001, Araha.6790s0001, Araha.6817s0010, Araha.6824s0001, Araha.6824s0002, Araha.6840s0001, Araha.68467s0001, Araha.6900s0007, Araha.6929s0002, Araha.7024s0003, Araha.7024s0005, Araha.7068s0004, Araha.7100s0007, Araha.7188s0010, Araha.7206s0014, Araha.7206s0015, Araha.7208s0005,
Araha.7369s0011, Araha.7395s0008, Araha.7402s0005, Araha.7406s0023, Araha.7406s0026, Araha.7538s0004, Araha.7538s0005, Araha.7562s0016, Araha.7640s0008, Araha.7640s0009, Araha.7647s0006, Araha.7677s0001, Araha.7683s0001, Araha.7805s0014, Araha.7837s0008, Araha.7837s0014, Araha.7837s0015, Araha.7878s0001, Araha.7888s0003, Araha.7904s0002, Araha.7904s0010, Araha.7913s0003, Araha.7928s0004, Araha.7942s0004, Araha.7955s0018,
Araha.7955s0019, Araha.7961s0007, Araha.7962s0008, Araha.8095s0002, Araha.8190s0001, Araha.8200s0003, Araha.8200s0006, Araha.8220s0005, Araha.8237s0001, Araha.8266s0002, Araha.8306s0022, Araha.8312s0005, Araha.8335s0005, Araha.8335s0014, Araha.8335s0015, Araha.8420s0003, Araha.8462s0001, Araha.8483s0003, Araha.8488s0002, Araha.8490s0007, Araha.8490s0016, Araha.8600s0003, Araha.8604s0001, Araha.8625s0003, Araha.8629s0001,
Araha.8634s0001, Araha.8636s0002, Araha.8674s0022, Araha.8755s0006, Araha.8760s0001, Araha.8800s0003, Araha.8819s0005, Araha.8819s0012, Araha.8830s0003, Araha.8832s0002, Araha.8855s0003, Araha.8868s0002, Araha.8887s0001, Araha.8907s0001, Araha.8967s0002, Araha.9059s0005, Araha.9128s0004, Araha.9369s0002, Araha.9394s0003, Araha.9507s0009, Araha.9507s0010, Araha.9536s0008, Araha.9536s0012, Araha.9554s0002, Araha.9569s0001,
Araha.9569s0002, Araha.9614s0010, Araha.9743s0003, Araha.9765s0001, Araha.9790s0002, Araha.9823s0001, Araha.9925s0010, Araha.9941s0011
